Organism: Volvox carteri f. nagariensis. Proteins placed by automatic annotation (unreviewed entries).

Sub-pathway: D-glyceraldehyde 3-phosphate and glycerone phosphate from D-glucose
Step 1 of 4: hexokinase (EC 2.7.1.1); glucokinase (EC 2.7.1.2). Genes: hxk1 (VOLCADRAFT_67129, D8UD50)
  D-glucose + ATP = D-glucose 6-phosphate + ADP + H(+) [RHEA:17825]
  a D-hexose + ATP = a D-hexose 6-phosphate + ADP + H(+) [RHEA:22740]
  D-fructose + ATP = D-fructose 6-phosphate + ADP + H(+) [RHEA:16125]
Step 2 of 4: glucose-6-phosphate isomerase (EC 5.3.1.9). Genes: pgi (VOLCADRAFT_103185, D8TK12)
  alpha-D-glucose 6-phosphate = beta-D-fructose 6-phosphate [RHEA:11816]
Step 3 of 4: 6-phosphofructokinase (EC 2.7.1.11). Genes: pfk1 (VOLCADRAFT_78805, D8THY1), pfk2 (VOLCADRAFT_74177, D8TRU2)
  beta-D-fructose 6-phosphate + ATP = beta-D-fructose 1,6-bisphosphate + ADP + H(+) [RHEA:16109]
Step 4 of 4: fructose-bisphosphate aldolase (EC 4.1.2.13). Genes: VOLCADRAFT_79447 (D8TKY4), VOLCADRAFT_82483 (D8U593), VOLCADRAFT_83313 (D8UAC8), VOLCADRAFT_69480 (D8UIJ0)
  beta-D-fructose 1,6-bisphosphate = D-glyceraldehyde 3-phosphate + dihydroxyacetone phosphate [RHEA:14729]

Sub-pathway: pyruvate from D-glyceraldehyde 3-phosphate
Step 3 of 5: phosphoglycerate mutase (2,3-diphosphoglycerate-dependent) (EC 5.4.2.11); phosphoglycerate mutase (2,3-diphosphoglycerate-independent) (EC 5.4.2.12). Genes: pgm1 (VOLCADRAFT_108845, D8TI51), VOLCADRAFT_71079 (D8ULC1)
  (2R)-2-phosphoglycerate = (2R)-3-phosphoglycerate [RHEA:15901]
Step 5 of 5: pyruvate kinase (EC 2.7.1.40). Genes: VOLCADRAFT_120419 (D8TKZ4), pyk3 (VOLCADRAFT_82954, D8U7T4), pyk2 (VOLCADRAFT_41359, D8UAZ9), pyk1 (VOLCADRAFT_68572, D8UGK6), pyk5 (VOLCADRAFT_99798, D8UIN9), pyk4 (VOLCADRAFT_84504, D8UIV0)
  pyruvate + ATP = phosphoenolpyruvate + ADP + H(+) [RHEA:18157]

Not placed at a step:
Other members. Genes: VOLCADRAFT_79991 (D8TN53), pfk3 (VOLCADRAFT_68936, D8UHD1)

Pathway: glycolysis (carbohydrate degradation) in Volvox carteri f. nagariensis.
